One subsystem of AGORA2 Edwardsiella tarda 080813, a genome-scale metabolic model of Edwardsiella tarda 080813, version 2.01: 4 reactions and 5 genes.

reaction | equation | compartment | EC | gene rule | PMID
Acetyl-CoA:acetoacetyl-CoA transferase, reversible | Acetoacetyl-CoA + Acetate ⇌ Acetoacetate + Acetyl-CoA | cytosol | 2.8.3.8 | ETEE_RS18285 and atoD [ETEE_RS18280] | -
Acetyl-CoA:butyrate-CoA transferase, reversible | Acetate + Butanoyl-CoA ⇌ Acetyl-CoA + Butyrate | cytosol | 2.8.3.8 | atoD [ETEE_RS18280] and ETEE_RS18285 | -
Hydroxymethylglutaryl-CoA lyase | Hydroxymethylglutaryl-CoA → Acetoacetate + Acetyl-CoA | cytosol | 4.1.3.4 | ETEE_RS14535 or ETEE_RS18125 | -
succinate-semialdehyde dehydrogenase (NADP), reversible | Water + Nicotinamide adenine dinucleotide phosphate + Succinic semialdehyde ⇌ 2 proton + Nicotinamide adenine dinucleotide phosphate - reduced + Succinate | cytosol | 1.2.1.16 | gabD [ETEE_RS10645] | -

Subsystem: Butanoate metabolism